Minicystis-rosea (paromita98/RECONSTRUCTION-OF-GENOME-SCALE-METABOLIC-MODEL): PHLOROGLUCINOL-DEG-PWY
Organism: Minicystis rosea
8 reactions and 2 genes.

- NADP + Dihydrophloroglucinol ⇌ H+ + NADPH + Phloroglucinol in the cytosol. dihydrophloroglucinol:NADP+ oxidoreductase (EC 1.3.1.57), no gene assigned.
- H2O + Dihydrophloroglucinol → H+ + 3-Hydroxy-5-oxohexanoate in the cytosol. rxn07622 (EC 3.7.1.-), no gene assigned.
- H+ + Acetyl-CoA + 3-Hydroxy-5-oxohexanoate ⇌ Acetate + 3-Hydroxy-5-oxohexanoyl-CoA in the cytosol. 3-hydroxy-5-oxohexanoyl-CoA:acetate CoA-transferase (EC 2.8.3.1, 2.8.3.8), encoded by NZ_CP016211_1_7473151_7472519 and NZ_CP016211_1_7473909_7473172.
- Acetate + Butyryl-CoA ⇌ Acetyl-CoA + Butyrate in the cytosol. Butanoyl-CoA:acetate CoA-transferase (EC 2.8.3.1, 2.8.3.8), encoded by NZ_CP016211_1_7473151_7472519 and NZ_CP016211_1_7473909_7473172.
- Acetate + Acetoacetyl-CoA ⇌ Acetyl-CoA + Acetoacetate in the cytosol. Acetoacetyl-CoA:acetate CoA-transferase (EC 2.8.3.1, 2.8.3.8), encoded by NZ_CP016211_1_7473151_7472519 and NZ_CP016211_1_7473909_7473172.
- CoA + 3-Hydroxy-5-oxohexanoyl-CoA ⇌ H+ + Acetyl-CoA + (S)-3-Hydroxybutyryl-CoA in the cytosol. rxn07624 (EC 2.3.1.-), no gene assigned.
- Acetyl-CoA + Hexanoate ⇌ Acetate + Hexanoyl-CoA in the cytosol. Acetyl-CoA:hexanoate-CoA transferase (EC 2.8.3.1, 2.8.3.8), encoded by NZ_CP016211_1_7473151_7472519 and NZ_CP016211_1_7473909_7473172.
- Acetate + Acyl-CoA → H+ + Acetyl-CoA + Alkanate in the cytosol. Acyl-CoA:acetate CoA-transferase (EC 2.8.3.1, 2.8.3.8), encoded by NZ_CP016211_1_7473151_7472519 and NZ_CP016211_1_7473909_7473172.

Genes: NZ_CP016211_1_7473151_7472519, NZ_CP016211_1_7473909_7473172